# Cell cycle organisation > organellar DNA replication > genome stability maintenance > DNA translocase (RecG)

Organism: Digitaria exilis
Source: MapMan bin assignment (PLAZA 5.0)

Genes assigned to this bin (1):
- Dexi1B01G0023920

Identifier: 13.5.8.2
Parent bin: Cell cycle organisation > organellar DNA replication > genome stability maintenance
